# RNA biosynthesis > transcriptional regulation > transcription factor (TCP)

Organism: Quercus lobata
Source: MapMan bin assignment (PLAZA 5.0)

Genes assigned to this bin (23):
LOC115960318, LOC115973063, LOC115993141, LOC115977524, QL10p016483, BRC1, TCP20, QL03p051355, QL10p022890, LOC115962645, QL10p019856, LOC115953695, TCP1, LOC115971906, LOC115965711, LOC115969765, TCP15, QL08p027336, LOC115995029, LOC115953742, LOC115976281, TCP9, QL08p041169

Identifier: 15.5.19
Parent bin: RNA biosynthesis > transcriptional regulation
